Protein biosynthesis > organelle machinery > plastidial ribosome > plastidial ribosome-associated proteins
Salvia bowleyana, MapMan bin assignment (PLAZA 5.0)

Identifier: 17.7.2.3
Parent bin: Protein biosynthesis > organelle machinery > plastidial ribosome
Child terms with annotated genes: Protein biosynthesis > organelle machinery > plastidial ribosome > plastidial ribosome-associated proteins > hibernation-promoting factor (PSRP1) (1); Protein biosynthesis > organelle machinery > plastidial ribosome > plastidial ribosome-associated proteins > ribosome biogenesis factor (PAC) (1); Protein biosynthesis > organelle machinery > plastidial ribosome > plastidial ribosome-associated proteins > ribosome biogenesis factor (CRASS) (1); Protein biosynthesis > organelle machinery > plastidial ribosome > plastidial ribosome-associated proteins > ribosome biogenesis factor (RsgA) (2); Protein biosynthesis > organelle machinery > plastidial ribosome > plastidial ribosome-associated proteins > ribosome biogenesis factor (CGL20) (1); Protein biosynthesis > organelle machinery > plastidial ribosome > plastidial ribosome-associated proteins > ribosome biogenesis factor (RBF1) (1); Protein biosynthesis > organelle machinery > plastidial ribosome > plastidial ribosome-associated proteins > ribosome biogenesis GTPase (RgbA) (1)

Protein biosynthesis > organelle machinery > plastidial ribosome > plastidial ribosome-associated proteins > hibernation-promoting factor (PSRP1) (1):
- SalBow6G1442

Protein biosynthesis > organelle machinery > plastidial ribosome > plastidial ribosome-associated proteins > ribosome biogenesis factor (PAC) (1):
SalBow4G2498

Protein biosynthesis > organelle machinery > plastidial ribosome > plastidial ribosome-associated proteins > ribosome biogenesis factor (CRASS) (1):
SalBow1G5017

Protein biosynthesis > organelle machinery > plastidial ribosome > plastidial ribosome-associated proteins > ribosome biogenesis factor (RsgA) (2):
- SalBow1G2377
- SalBow4G2969

Protein biosynthesis > organelle machinery > plastidial ribosome > plastidial ribosome-associated proteins > ribosome biogenesis factor (CGL20) (1):
SalBow2G1576

Protein biosynthesis > organelle machinery > plastidial ribosome > plastidial ribosome-associated proteins > ribosome biogenesis factor (RBF1) (1):
SalBow6G4654

Protein biosynthesis > organelle machinery > plastidial ribosome > plastidial ribosome-associated proteins > ribosome biogenesis GTPase (RgbA) (1):
- SalBow6G0739
